Pathway: One carbon pool by folate - Pulveribacter suum
KEGG pathway melm00670
Organism: Pulveribacter suum (Prokaryotes > Bacteria > Betaproteobacteria > Pulveribacter)
Derived from the reference map by orthology, which does not show that the pathway is active here.
Class: Metabolism > Metabolism of cofactors and vitamins

C1-unit interconversion, prokaryotes (module M00140, partly present):
(1) Tetrahydrofolate <=> 5,10-Methylenetetrahydrofolate. 5,10-Methylenetetrahydrofolate + Glycine + H2O <=> Tetrahydrofolate + L-Serine (R00945, EC 2.1.2.1). Catalysed by glycine hydroxymethyltransferase: glyA (C7H73_11685).
(2) 5,10-Methylenetetrahydrofolate <=> 5,10-Methenyltetrahydrofolate. 5,10-Methylenetetrahydrofolate + NADP+ <=> 5,10-Methenyltetrahydrofolate + NADPH (R01220, EC 1.5.1.5). Catalysed by methylenetetrahydrofolate dehydrogenase (NADP+) / methenyltetrahydrofolate cyclohydrolase: C7H73_10180.
(3) 5,10-Methenyltetrahydrofolate <=> 10-Formyltetrahydrofolate. 5,10-Methenyltetrahydrofolate + H2O <=> 10-Formyltetrahydrofolate + H+ (R01655, EC 3.5.4.9). Catalysed by methylenetetrahydrofolate dehydrogenase (NADP+) / methenyltetrahydrofolate cyclohydrolase: C7H73_10180.
(4) 10-Formyltetrahydrofolate <=> Tetrahydrofolate. Reaction R00943. No gene is listed for this step.

Further reactions:
* 5-Methyltetrahydrofolate <=> Tetrahydrofolate. 5-Methyltetrahydrofolate + L-Homocysteine <=> Tetrahydrofolate + L-Methionine (R00946, EC 2.1.1.13). Catalysed by 5-methyltetrahydrofolate--homocysteine methyltransferase: C7H73_02135, C7H73_02255.
* Tetrahydrofolate <=> 5,10-Methylenetetrahydrofolate. [Protein]-S8-aminomethyldihydrolipoyllysine + Tetrahydrofolate <=> Dihydrolipoylprotein + 5,10-Methylenetetrahydrofolate + Ammonia (R04125, EC 2.1.2.10). Catalysed by glycine cleavage system T protein (aminomethyltransferase): gcvT (C7H73_08085).
* 5,10-Methylenetetrahydrofolate <=> Dihydrofolate. dUMP + 5,10-Methylenetetrahydrofolate <=> Dihydrofolate + dTMP (R02101, EC 2.1.1.45). Catalysed by thymidylate synthase: C7H73_06745.
* Dihydrofolate <=> Tetrahydrofolate. Tetrahydrofolate + NAD+ <=> Dihydrofolate + NADH + H+ (R00936, EC 1.5.1.3). Catalysed by dihydrofolate reductase: C7H73_06740.
* Dihydrofolate <=> Tetrahydrofolate. Tetrahydrofolate + NADP+ <=> Dihydrofolate + NADPH + H+ (R00939, EC 1.5.1.3). Catalysed by dihydrofolate reductase: C7H73_06740.
* 5,10-Methylenetetrahydrofolate => 5-Methyltetrahydrofolate. 5-Methyltetrahydrofolate + NAD+ <=> 5,10-Methylenetetrahydrofolate + NADH + H+ (R07168, EC 1.5.1.54). Catalysed by methylenetetrahydrofolate reductase (NADH): metF (C7H73_14790).
* 5,10-Methenyltetrahydrofolate => Folinic acid. Folinic acid <=> 5,10-Methenyltetrahydrofolate + H2O (R02300, EC 2.1.2.10). Catalysed by glycine cleavage system T protein (aminomethyltransferase): gcvT.
* Folinic acid => 5,10-Methenyltetrahydrofolate. ATP + Folinic acid + H+ <=> ADP + Orthophosphate + 5,10-Methenyltetrahydrofolate (R02301, EC 6.3.3.2). Catalysed by 5-formyltetrahydrofolate cyclo-ligase: C7H73_03545.
* 5,10-Methenyltetrahydrofolate => Tetrahydrofolate. 5'-Phosphoribosylglycinamide + 5,10-Methenyltetrahydrofolate + H2O <=> 5'-Phosphoribosyl-N-formylglycinamide + Tetrahydrofolate (R04326, EC 2.1.2.2). Catalysed by phosphoribosylglycinamide formyltransferase 1: C7H73_05340.
* 10-Formyltetrahydrofolate => Tetrahydrofolate. 10-Formyltetrahydrofolate + H2O <=> Formate + Tetrahydrofolate (R00944, EC 3.5.1.10). Catalysed by formyltetrahydrofolate deformylase: purU (C7H73_00345).
* 10-Formyltetrahydrofolate => Tetrahydrofolate. L-Methionyl-tRNA + 10-Formyltetrahydrofolate <=> Tetrahydrofolate + N-Formylmethionyl-tRNA (R03940, EC 2.1.2.9). Catalysed by methionyl-tRNA formyltransferase: fmt (C7H73_01615).
* 10-Formyltetrahydrofolate <=> Tetrahydrofolate. 10-Formyltetrahydrofolate + 5'-Phosphoribosylglycinamide <=> Tetrahydrofolate + 5'-Phosphoribosyl-N-formylglycinamide (R04325, EC 2.1.2.2). Catalysed by phosphoribosylglycinamide formyltransferase 1: C7H73_05340.
* 10-Formyltetrahydrofolate <=> Tetrahydrofolate. 10-Formyltetrahydrofolate + 1-(5'-Phosphoribosyl)-5-amino-4-imidazolecarboxamide <=> Tetrahydrofolate + 1-(5'-Phosphoribosyl)-5-formamido-4-imidazolecarboxamide (R04560, EC 2.1.2.3). Catalysed by phosphoribosylaminoimidazolecarboxamide formyltransferase / IMP cyclohydrolase: purH (C7H73_04495).
* Folate => Tetrahydrofolate. Tetrahydrofolate + 2 NAD+ <=> Folate + 2 NADH + 2 H+ (R00937, EC 1.5.1.3). Catalysed by dihydrofolate reductase: C7H73_06740.
* Folate => Tetrahydrofolate. Tetrahydrofolate + 2 NADP+ <=> Folate + 2 NADPH + 2 H+ (R00940, EC 1.5.1.3). Catalysed by dihydrofolate reductase: C7H73_06740.
* Folate <=> Dihydrofolate. Dihydrofolate + NAD+ <=> Folate + NADH + H+ (R02235, EC 1.5.1.3). Catalysed by dihydrofolate reductase: C7H73_06740.
* Folate <=> Dihydrofolate. Dihydrofolate + NADP+ <=> Folate + NADPH + H+ (R02236, EC 1.5.1.3). Catalysed by dihydrofolate reductase: C7H73_06740.

Modules complete in this genome:
* Tetrahydrofolate biosynthesis, GTP => THF (M00126)
* Glycine cleavage system (M00621)
